Selenocompound metabolism in Paenibacillus terrae (strain HPL-003)
Subsystem of Path2Models BMID000000140306, a genome-scale metabolic model of Paenibacillus terrae (strain HPL-003). It holds 8 reactions and 13 genes.
The model assigns no subsystems; reactions are grouped by the KEGG pathway of their KEGG reaction, so a group may be only a fragment of its pathway. Arrows are two-way because the pipeline did not curate directions.

reaction | equation | compartment | EC | gene rule | PMID
MNXR15372_i: Hydrogen selenide:NADP+ oxidoreductase | 2 H(+) + 3 H2O + 3 NADP(+) + hydrogen selenide ⇌ 5 H(+) + selenous acid + 3 NADPH | intracellular | 1.8.1.2, 1.8.1.9 | HPL003_01365 or HPL003_02870 or HPL003_08330 or HPL003_15185 or HPL003_18655 | -
MNXR57189_i: L-selenocysteine selenide-lyase (L-alanine-forming) | H(+) + L-alanine zwitterion + an oxidized electron acceptor + hydrogen selenide ⇌ AH2 + L-selenocysteine zwitterion | intracellular | 4.4.1.16 | HPL003_16005 | -
MNXR55908_i: ATP:selenate adenylyltransferase | 2 H(+) + selenic acid + ATP ⇌ 2 H(+) + diphosphate(3-) + adenosine 5'-phosphoselenate | intracellular | 2.7.7.4 | HPL003_03720 | -
MNXR59708_i: Selenomethionine:tRNAMet ligase (AMP-forming) | diphosphate(3-) + AMP + Sem-tRNA(Met) ⇌ L-selenomethionine + ATP + tRNA(Met) | intracellular | 6.1.1.10 | HPL003_24200 | -
MNXR61122_i: 5-methyltetrahydropteroyltri-L-glutamate:L-selenohomocysteine Se-methyltransferase | 5 H(+) + L-selenomethionine + tetrahydropteroyltri-L-glutamate(4-) ⇌ 5 H(+) + selenohomocysteine + 5-methyltetrahydropteroyltri-L-glutamate(4-) | intracellular | 2.1.1.13, 2.1.1.14 | HPL003_05390 or HPL003_20120 | -
MNXR15847_i: Selenocystathionine L-homocysteine-lyase (deaminating) | 2 H(+) + NH4(+) + pyruvate + selenohomocysteine ⇌ 2 H(+) + L-selenocystathionine + H2O | intracellular | 4.4.1.8 | HPL003_15665 or HPL003_19390 or HPL003_20955 | -
MNXR61123_i: Se-methyl-L-selenocysteine methaneselenol-lyase (deaminating; pyruvate-forming) | H2O + Se-methyl-L-selenocysteine zwitterion ⇌ NH4(+) + pyruvate + methylselenol | intracellular | 4.4.1.16 | HPL003_16005 | -
MNXR61128_i: methaneselenol:NADP+ oxidoreductase | 2 H2O + 2 NADP(+) + methylselenol ⇌ 2 H(+) + Methylselenic acid + 2 NADPH | intracellular | 1.8.1.9 | HPL003_01365 or HPL003_02870 or HPL003_08330 or HPL003_15185 or HPL003_18655 | -